Glycosylphosphatidylinositol-anchor biosynthesis in Psophia crepitans

Class: Glycolipid biosynthesis. Proteins placed by automatic annotation (unreviewed entries).

Member: phosphatidylinositol N-acetylglucosaminyltransferase (EC 2.4.1.198). Genes: Piga (PSOCRE_R05108, A0A7K9XW80)
  a 1,2-diacyl-sn-glycero-3-phospho-(1D-myo-inositol) + UDP-N-acetyl-alpha-D-glucosamine = a 6-(N-acetyl-alpha-D-glucosaminyl)-1-(1,2-diacyl-sn-glycero-3-phospho)-1D-myo-inositol + UDP + H(+) [RHEA:14789]
Other members. Genes: Pigp (PSOCRE_R00552, A0A7K9X0D4), Pigs (PSOCRE_R10810, A0A7K9X2X4), Pigm (PSOCRE_R03604, A0A7K9X418), Pigg (PSOCRE_R11605, A0A7K9XAI3), Pigf (PSOCRE_R13411, A0A7K9XBM8), Pigw (PSOCRE_R12350, A0A7K9XEC0), Pigh (PSOCRE_R14140, A0A7K9XIK5), Pigu (PSOCRE_R05220, A0A7K9XLP9), Pigx (PSOCRE_R00533, A0A7K9XN20), Pigc (PSOCRE_R01797, A0A7K9XRH2), Pigo (PSOCRE_R14112, A0A7K9XSS0), Pigl (PSOCRE_R01726, A0A7K9XX46), Pign (PSOCRE_R14394, A0A7K9XXR2), Pigk (PSOCRE_R09076, A0A7K9Y1G5)
